Phosphate and sulfur in Actinoplanes globisporus DSM 43857
Subsystem of EMBL GEMs Actinoplanes globisporus DSM 43857, a genome-scale metabolic model of Actinoplanes globisporus DSM 43857. It holds 7 reactions and 1 gene.
The model file names no subsystems; reactions are grouped by the subsystem or pathway that their identifiers have in BiGG, VMH, KEGG or MetaCyc, so a group may be only a fragment of its pathway.

1. FMN dependent monooxygenase  ethanesulfonate
   O2 + Ethanesulfonate + Flavin mononucleotide reduced -> Acetaldehyde + FMN + H+ + H2O + Sulfite  (cytosol)
   Genes: WP_020516363.1

2. FmnRD dependent monooxygenase  methanesulfonate
   Methanesulfonate + O2 + Flavin mononucleotide reduced -> Formaldehyde + FMN + H+ + H2O + Sulfite  (cytosol)
   Genes: WP_020516363.1

3. FMN dependent monooxygenase  butanesulfonate
   O2 + Butanesulfonate + Flavin mononucleotide reduced -> Butanal + FMN + H+ + H2O + Sulfite  (cytosol)
   Genes: WP_020516363.1

4. FMN dependent monooxygenase  hexanesulfonate
   O2 + Flavin mononucleotide reduced + Hexanesulfonate -> FMN + H+ + H2O + Sulfite + Hexanal  (cytosol)
   Genes: WP_020516363.1

5. FMN dependent monooxygenase  taurine
   O2 + Taurine + Flavin mononucleotide reduced -> FMN + H+ + H2O + Sulfite + Aminoacetaldehyde  (cytosol)
   Genes: WP_020516363.1

6. FMN dependent monooxygenase  sulfoacetate
   O2 + Flavin mononucleotide reduced + Sulfoacetate -> FMN + Glyoxylate + H+ + H2O + Sulfite  (cytosol)
   Genes: WP_020516363.1

7. FMN dependent monooxygenase  isethionate
   O2 + Flavin mononucleotide reduced + Isethionate -> FMN + Glycolaldehyde + H+ + H2O + Sulfite  (cytosol)
   Genes: WP_020516363.1